Pathway: Base excision repair - Deferribacter desulfuricans
KEGG pathway ddf03410
Organism: Deferribacter desulfuricans (Prokaryotes > Bacteria > Deferribacterota > Deferribacter)
Genes are placed on KEGG's reference pathway by orthology. The organism may not use every step.
Class: Genetic Information Processing > Replication and repair

Base excision repair (BER) is the predominant DNA damage repair pathway for the processing of small base lesions, derived from oxidation and alkylation damages. BER is normally defined as DNA repair initiated by lesion-specific DNA glycosylases and completed by either of the two sub-pathways: short-patch BER where only one nucleotide is replaced and long-patch BER where 2-13 nucleotides are replaced. Each sub-pathway of BER relies on the formation of protein complexes that assemble at the site of the DNA lesion and facilitate repair in a coordinated fashion. This process of complex formation appears to provide an increase in specificity and efficiency to the BER pathway, thereby facilitating the maintenance of genome integrity by preventing the accumulation of highly toxic repair intermediates.

Genes:
nth (DEFDS_1641): endonuclease III [K10773; EC 3.2.2.-, 4.2.99.18]
DEFDS_1865: endonuclease III [K10773; EC 3.2.2.-, 4.2.99.18]
DEFDS_1425: uracil-DNA glycosylase [K21929; EC 3.2.2.27]
nfo (DEFDS_1407): endonuclease IV [K01151; EC 3.1.21.2]
recJ (DEFDS_0047): single-strand DNA-specific exonuclease [K07462; EC 3.1.-.-]
DEFDS_P223: single-strand DNA-specific exonuclease [K07462; EC 3.1.-.-]
ligA (DEFDS_0530): NAD-dependent DNA ligase [K01972; EC 6.5.1.2]
